MapMan bin: Lipid metabolism > lipid trafficking > endoplasmic reticulum-plastid lipid transfer > lipid trafficking cofactor (TGD5)
Species: Manihot esculenta
Database: MapMan bin assignment (MapMan store resource 540)
Identifier: 5.7.3.4
Parent bin: Lipid metabolism > lipid trafficking > endoplasmic reticulum-plastid lipid transfer

Genes assigned to this bin (1):
- manes.18g043900
